L-serine biosynthesis in Slackia faecicanis

Class: Amino-acid biosynthesis. Proteins placed by automatic annotation (unreviewed entries).

Sub-pathway: L-serine from 3-phospho-D-glycerate
Step 1 of 3: phosphoglycerate dehydrogenase (EC 1.1.1.95); 2-oxoglutarate reductase (EC 1.1.1.399). Genes: DMP07_01660 (A0A3N0AIF2)
  (2R)-3-phosphoglycerate + NAD(+) = 3-phosphooxypyruvate + NADH + H(+) [RHEA:12641]
  (R)-2-hydroxyglutarate + NAD(+) = 2-oxoglutarate + NADH + H(+) [RHEA:49612]
Step 2 of 3: phosphoserine transaminase (EC 2.6.1.52). Genes: serC (DMP07_08235, A0A3N0AEG3)
  O-phospho-L-serine + 2-oxoglutarate = 3-phosphooxypyruvate + L-glutamate [RHEA:14329]
  4-(phosphooxy)-L-threonine + 2-oxoglutarate = (R)-3-hydroxy-2-oxo-4-phosphooxybutanoate + L-glutamate [RHEA:16573]
